Isoprenoid biosynthesis in Rhodopseudomonas palustris CGA009

Genome GCF_000195775.2 (Alphaproteobacteria); 10 of 18 orthologous groups present.

- GlpA, Glycerol-3-phosphate dehydrogenase (COG0578; EC 1.1.5.3): TX73_RS22860 (WP_174270118.1, 513 aa)
- GpsA, Glycerol-3-phosphate dehydrogenase (COG0240; EC 1.1.1.94): TX73_RS01320 (WP_011155822.1, 329 aa)
- LldD, Isopentenyl-diphosphate delta-isomerase (COG1304; EC 5.3.3.2): TX73_RS22385 (WP_011159854.1, 379 aa)
- Dxr, 1-deoxy-D-xylulose 5-phosphate reductoisomerase (COG0743; EC 1.1.1.267): TX73_RS15110 (WP_011158465.1, 407 aa)
- IspA, Geranylgeranyl pyrophosphate synthase (COG0142; EC 2.5.1.10): TX73_RS02715 (WP_011156092.1, 308 aa), TX73_RS05345 (WP_011156573.1, 336 aa), TX73_RS07810 (WP_011157080.1, 288 aa)
- IspD, 2-C-methyl-D-erythritol 4-phosphate cytidylyltransferase (COG1211; EC 2.7.7.60): TX73_RS13405 (WP_011158140.1, 398 aa)
- IspE, 4-diphosphocytidyl-2-C-methyl-D-erythritol 2-phosphate synthase (COG1947; EC 2.7.1.148): TX73_RS05340 (WP_042440821.1, 293 aa)
- IspF, 2-C-methyl-D-erythritol 2,4-cyclodiphosphate synthase (COG0245; EC 4.6.1.12): TX73_RS13405 (WP_011158140.1, 398 aa)
- IspG, 4-hydroxy-3-methylbut-2-enyl diphosphate synthase IspG/GcpE (COG0821; EC 1.17.7.1;EC 1.17.7.3): TX73_RS02690 (WP_042440732.1, 431 aa)
- IspH, 4-Hydroxy-3-methylbut-2-enyl diphosphate reductase IspH (COG0761; EC 1.17.7.4): TX73_RS19340 (WP_012497128.1, 314 aa), TX73_RS22125 (WP_011159806.1, 320 aa)
Not found in this genome: DAK1 (COG2376), GldA (COG0371), PksG (COG3425), HMG1 (COG1257), ERG12 (COG1577), ERG8 (COG3890), MVD1 (COG3407), Idi (COG1443)
